A KEGG organism pathway
Organism: Ogataea parapolymorpha (Eukaryotes > Fungi > Ascomycetes > Pichiomycetes)
The steps and any description are KEGG's general ones. This genome's genes are matched to them by orthology.

## Reaction sequence 1
1) Acetyl-CoA + Oxaloacetate <=> Citrate. Citrate + CoA <=> Acetyl-CoA + H2O + Oxaloacetate (R00351, EC 2.3.3.1). Catalysed by citrate synthase: HPODL_04359.
2) Citrate <=> Isocitrate. Citrate <=> cis-Aconitate + H2O (R01325, EC 4.2.1.3). Catalysed by aconitate hydratase: HPODL_02026. Then: Isocitrate <=> cis-Aconitate + H2O (R01900, EC 4.2.1.3). Catalysed by aconitate hydratase: HPODL_02026. Alternatively: Citrate <=> Isocitrate (R01324, EC 4.2.1.3). Catalysed by aconitate hydratase: HPODL_02026.
3) Isocitrate => 2-Oxoglutarate. Isocitrate + NADP+ <=> Oxalosuccinate + NADPH + H+ (R01899, EC 1.1.1.42). Catalysed by isocitrate dehydrogenase: HPODL_01327, HPODL_03527. Then: Oxalosuccinate <=> 2-Oxoglutarate + CO2 (R00268, EC 1.1.1.42). Catalysed by isocitrate dehydrogenase: HPODL_01327, HPODL_03527. Alternatively: Isocitrate + NADP+ <=> 2-Oxoglutarate + CO2 + NADPH + H+ (R00267, EC 1.1.1.42). Catalysed by isocitrate dehydrogenase: HPODL_01327, HPODL_03527. Alternatively: Isocitrate + NAD+ <=> 2-Oxoglutarate + CO2 + NADH + H+ (R00709, EC 1.1.1.41). Catalysed by isocitrate dehydrogenase (NAD+): HPODL_01696, HPODL_03428.
4) 2-Oxoglutarate + Enzyme N6-(lipoyl)lysine => [Dihydrolipoyllysine-residue succinyltransferase] S-succinyldihydrolipoyllysine. 2-Oxoglutarate + Thiamin diphosphate <=> 3-Carboxy-1-hydroxypropyl-ThPP + CO2 (R00621, EC 1.2.4.2). Catalysed by 2-oxoglutarate dehydrogenase E1 component: HPODL_02153. Then: 3-Carboxy-1-hydroxypropyl-ThPP + Enzyme N6-(lipoyl)lysine <=> [Dihydrolipoyllysine-residue succinyltransferase] S-succinyldihydrolipoyllysine + Thiamin diphosphate (R03316, EC 1.2.4.2). Catalysed by 2-oxoglutarate dehydrogenase E1 component: HPODL_02153. Alternatively: 2-Oxoglutarate + Enzyme N6-(lipoyl)lysine <=> [Dihydrolipoyllysine-residue succinyltransferase] S-succinyldihydrolipoyllysine + CO2 (R01700, EC 1.2.4.2). Catalysed by 2-oxoglutarate dehydrogenase E1 component: HPODL_02153.
5) [Dihydrolipoyllysine-residue succinyltransferase] S-succinyldihydrolipoyllysine <=> Succinyl-CoA + Enzyme N6-(dihydrolipoyl)lysine. Succinyl-CoA + Enzyme N6-(dihydrolipoyl)lysine <=> CoA + [Dihydrolipoyllysine-residue succinyltransferase] S-succinyldihydrolipoyllysine (R02570, EC 2.3.1.61). Catalysed by 2-oxoglutarate dehydrogenase E2 component (dihydrolipoamide succinyltransferase): HPODL_02032.
6) Enzyme N6-(dihydrolipoyl)lysine <=> Enzyme N6-(lipoyl)lysine. Enzyme N6-(dihydrolipoyl)lysine + NAD+ <=> Enzyme N6-(lipoyl)lysine + NADH + H+ (R07618, EC 1.8.1.4). Catalysed by dihydrolipoyl dehydrogenase: HPODL_02003.
7) Succinyl-CoA <=> Succinate. GTP + Succinate + CoA <=> GDP + Orthophosphate + Succinyl-CoA (R00432, EC 6.2.1.4). Catalysed by succinyl-CoA synthetase alpha subunit: HPODL_05098; succinyl-CoA synthetase beta subunit: HPODL_02040. Alternatively: ITP + Succinate + CoA <=> IDP + Orthophosphate + Succinyl-CoA (R00727, EC 6.2.1.4). Catalysed by succinyl-CoA synthetase alpha subunit: HPODL_05098; succinyl-CoA synthetase beta subunit: HPODL_02040.
8) Succinate <=> Fumarate. Quinone + Succinate <=> Hydroquinone + Fumarate (R02164, EC 1.3.5.1). Catalysed by succinate dehydrogenase (ubiquinone) flavoprotein subunit: HPODL_02419; succinate dehydrogenase (ubiquinone) iron-sulfur subunit: HPODL_04234; succinate dehydrogenase (ubiquinone) cytochrome b560 subunit: HPODL_01634; succinate dehydrogenase (ubiquinone) membrane anchor subunit: HPODL_04163, HPODL_02356.
9) Fumarate <=> (S)-Malate. (S)-Malate <=> Fumarate + H2O (R01082, EC 4.2.1.2). Catalysed by fumarate hydratase, class II: HPODL_00724.
10) (S)-Malate <=> Oxaloacetate. (S)-Malate + NAD+ <=> Oxaloacetate + NADH + H+ (R00342, EC 1.1.1.37). Catalysed by malate dehydrogenase: HPODL_01502, HPODL_00710, HPODL_02341.

## Reaction sequence 2
1) Pyruvate + Thiamin diphosphate => 2-(alpha-Hydroxyethyl)thiamine diphosphate. Pyruvate + Thiamin diphosphate <=> 2-(alpha-Hydroxyethyl)thiamine diphosphate + CO2 (R00014, EC 1.2.4.1). Catalysed by pyruvate dehydrogenase E1 component subunit alpha: HPODL_00436; pyruvate dehydrogenase E1 component subunit beta: HPODL_01422.
2) 2-(alpha-Hydroxyethyl)thiamine diphosphate + Enzyme N6-(lipoyl)lysine <=> [Dihydrolipoyllysine-residue acetyltransferase] S-acetyldihydrolipoyllysine + Thiamin diphosphate (R03270, EC 1.2.4.1). Catalysed by pyruvate dehydrogenase E1 component subunit alpha: HPODL_00436; pyruvate dehydrogenase E1 component subunit beta: HPODL_01422.
3) [Dihydrolipoyllysine-residue acetyltransferase] S-acetyldihydrolipoyllysine <=> Acetyl-CoA + Enzyme N6-(dihydrolipoyl)lysine. Acetyl-CoA + Enzyme N6-(dihydrolipoyl)lysine <=> CoA + [Dihydrolipoyllysine-residue acetyltransferase] S-acetyldihydrolipoyllysine (R02569, EC 2.3.1.12). Catalysed by pyruvate dehydrogenase E2 component (dihydrolipoyllysine-residue acetyltransferase): HPODL_01963.
Alternative to steps 1-3: Pyruvate => Acetyl-CoA. Pyruvate + CoA + NAD+ <=> Acetyl-CoA + CO2 + NADH + H+ (R00209, EC 1.2.1.104). Catalysed by pyruvate dehydrogenase E1 component subunit alpha: HPODL_00436; pyruvate dehydrogenase E1 component subunit beta: HPODL_01422; dihydrolipoyl dehydrogenase: HPODL_02003; pyruvate dehydrogenase E2 component (dihydrolipoyllysine-residue acetyltransferase): HPODL_01963.
4) Enzyme N6-(dihydrolipoyl)lysine <=> Enzyme N6-(lipoyl)lysine. Reaction R07618 (HPODL_02003), as in step 6 of reaction sequence 1.

## Further reactions
Oxaloacetate => Phosphoenolpyruvate. ATP + Oxaloacetate <=> ADP + Phosphoenolpyruvate + CO2 (R00341, EC 4.1.1.49). Catalysed by phosphoenolpyruvate carboxykinase (ATP): HPODL_00509.
Pyruvate => Oxaloacetate. ATP + Pyruvate + HCO3- <=> ADP + Orthophosphate + Oxaloacetate (R00344, EC 6.4.1.1). Catalysed by pyruvate carboxylase: HPODL_03803.

Name of this pathway: Citrate cycle (TCA cycle) - Ogataea parapolymorpha
KEGG pathway opa00020
Class: Metabolism > Carbohydrate metabolism

The citrate cycle (TCA cycle, Krebs cycle) is an important aerobic pathway for the final steps of the oxidation of carbohydrates and fatty acids. The cycle starts with acetyl-CoA, the activated form of acetate, derived from glycolysis and pyruvate oxidation for carbohydrates and from beta oxidation of fatty acids. The two-carbon acetyl group in acetyl-CoA is transferred to the four-carbon compound of oxaloacetate to form the six-carbon compound of citrate. In a series of reactions two carbons in citrate are oxidized to CO2 and the reaction pathway supplies NADH for use in the oxidative phosphorylation and other metabolic processes. The pathway also supplies important precursor metabolites including 2-oxoglutarate. At the end of the cycle the remaining four-carbon part is transformed back to oxaloacetate. According to the genome sequence data, many organisms seem to lack genes for the full cycle, but contain genes for specific segments.

## Modules complete in this genome
Citrate cycle, first carbon oxidation, oxaloacetate => 2-oxoglutarate (M00010)
Citrate cycle, second carbon oxidation, 2-oxoglutarate => oxaloacetate (M00011)
Gluconeogenesis, oxaloacetate => fructose-6P (M00003)
Citrate cycle (TCA cycle, Krebs cycle) (M00009)
Pyruvate oxidation, pyruvate => acetyl-CoA (M00307)
